Steroid degradation - Azoarcus olearius BH72
KEGG pathway azo00984
Organism: Azoarcus olearius BH72 (Prokaryotes > Bacteria > Betaproteobacteria > Azoarcus)
The steps and any description are KEGG's general ones. This genome's genes are matched to them by orthology.
Class: Metabolism > Xenobiotics biodegradation and metabolism

Reactions:
* 3-[(3aS,4S,5R,7aS)-5-Hydroxy-7a-methyl-1-oxooctahydro-1H-inden-4-yl]-3-oxopropanoyl-CoA => Acetyl-CoA + (3aS,4S,5R,7aS)-5-Hydroxy-7a-methyl-1-oxooctahydro-1H-indene-4-carboxyl-CoA. 3-[(3aS,4S,5R,7aS)-5-Hydroxy-7a-methyl-1-oxooctahydro-1H-inden-4-yl]-3-oxopropanoyl-CoA + CoA <=> (3aS,4S,5R,7aS)-5-Hydroxy-7a-methyl-1-oxooctahydro-1H-indene-4-carboxyl-CoA + Acetyl-CoA (R13479, EC 2.3.1.16). Catalysed by acetyl-CoA acyltransferase: fadA2 (azo0469).
* 9-Carboxy-6-methyl-3,7-dioxononanoyl-CoA => Acetyl-CoA + 7-Carboxy-4-methyl-5-oxoheptanoyl-CoA. 9-Carboxy-6-methyl-3,7-dioxononanoyl-CoA + CoA <=> 7-Carboxy-4-methyl-5-oxoheptanoyl-CoA + Acetyl-CoA (R13483, EC 2.3.1.16). Catalysed by acetyl-CoA acyltransferase: fadA2.
* (25R)-3-Oxocholest-4-en-26-oyl-CoA <=> (25S)-3-Oxocholest-4-en-26-oyl-CoA (R13462, EC 5.1.99.4). Catalysed by alpha-methylacyl-CoA racemase: azo3440.
* 2-Hydroxy-cis-hex-2,4-dienoate => 4-Hydroxy-2-oxohexanoic acid. 2-Hydroxy-cis-hex-2,4-dienoate + H2O <=> 4-Hydroxy-2-oxohexanoic acid (R05864, EC 4.2.1.132). Catalysed by 2-oxopent-4-enoate/cis-2-oxohex-4-enoate hydratase: lapE (azo1853), nahL (azo2434).
* 4-Hydroxy-2-oxohexanoic acid => Pyruvate + Propanal. Propanal + Pyruvate <=> 4-Hydroxy-2-oxohexanoic acid (R05298, EC 4.1.3.43). Catalysed by 4-hydroxy-2-oxovalerate/4-hydroxy-2-oxohexanoate aldolase: lapG (azo1857), mhpE (azo1972), nahM (azo2431).
* Propanal <=> Propanoyl-CoA. Propanal + NAD+ + CoA <=> Propanoyl-CoA + NADH + H+ (R09097, EC 1.2.1.87). Catalysed by acetaldehyde/propanal dehydrogenase: lapF (azo1856), mhpF (azo1973), nahO (azo2432).
* 3,24-Dioxocholest-4-en-26-oyl-CoA => Propanoyl-CoA + 3-Oxochol-4-en-24-oyl-CoA. 3,24-Dioxocholest-4-en-26-oyl-CoA + CoA <=> 3-Oxochol-4-en-24-oyl-CoA + Propanoyl-CoA (R13467, EC 2.3.1.16). Catalysed by acetyl-CoA acyltransferase: fadA2.
* 3,22-Dioxochol-4-en-24-oyl-CoA => Acetyl-CoA + 3-Oxopregnene-20-carboxyl-CoA. 3,22-Dioxochol-4-en-24-oyl-CoA + CoA <=> 3-Oxopregnene-20-carboxyl-CoA + Acetyl-CoA (R13471, EC 2.3.1.16). Catalysed by acetyl-CoA acyltransferase: fadA2.
